Biotin biosynthesis in Candidatus Hoaglandella endobia

Genome GCF_900044015.1 (Gammaproteobacteria); 2 of 8 orthologous groups present.

- UbiE, Ubiquinone/menaquinone biosynthesis C-methylase UbiE/MenG (COG2226): A4A70_RS00110 (WP_067567264.1, 230 aa)
- BirA2, Biotin-protein ligase (COG0340; EC 6.3.4.15): A4A70_RS01620 (WP_067567849.1, 319 aa)
Not found in this genome: CypX (COG2124), BioW (COG1424), BioF (COG0156), BioA (COG0161), BioD (COG0132), BioB (COG0502)
